EIF5A hypusination in Caulochytrium protostelioides

Class: Protein modification. Proteins placed by automatic annotation (unreviewed entries).

Member: deoxyhypusine monooxygenase (EC 1.14.99.29). Genes: LIA1 (CXG81DRAFT_8636, A0A4P9XEX0)
  [eIF5A protein]-deoxyhypusine + AH2 + O2 = [eIF5A protein]-hypusine + A + H2O [RHEA:14101]
